Valine, leucine and isoleucine biosynthesis in unclassified Lachnospiraceae (metagenomic species pangenome msp_0514)
Subsystem of Gut microbiome atlas model msp_0514, a genome-scale metabolic model of unclassified Lachnospiraceae (metagenomic species pangenome msp_0514). It holds 12 reactions.
The model file names no subsystems; reactions are grouped by the subsystem or pathway that their identifiers have in BiGG, VMH, KEGG or MetaCyc, so a group may be only a fragment of its pathway.

reaction | equation | compartment | EC | gene rule | PMID
rxn00735 | NADH + CO2 + 2-Oxobutyrate ⇌ NAD + D-erythro-3-Methylmalate | cytosol | 1.1.1.85 | - | -
rxn02751 | H2O + Citraconate ⇌ D-erythro-3-Methylmalate | cytosol | - | - | -
3-Carboxy-3-hydroxy-4-methylpentanoate 3-methyl-2-oxobutanoate-lyase | H2O + Acetyl-CoA + 3-Methyl-2-oxobutanoate → CoA + H+ + 2-Isopropylmalate | cytosol | 2.3.3.13, 4.1.3.12 | - | -
2-Isopropylmalate hydro-lyase | 2-Isopropylmalate ⇌ H2O + 2-Isopropylmaleate | cytosol | 4.2.1.33 | - | -
3-Isopropylmalate hydro-lyase | 3-Isopropylmalate ⇌ H2O + 2-Isopropylmaleate | cytosol | 4.2.1.33 | - | -
(R)-2-Methylmalate hydro-lyase | D-Citramalate ⇌ H2O + Citraconate | cytosol | 4.2.1.35 | - | -
3-Isopropylmalate:NAD+ oxidoreductase | NAD + 3-Isopropylmalate ⇌ NADH + H+ + 2-isopropyl-3-oxosuccinate | cytosol | 1.1.1.85 | - | -
(R)-2,3-Dihydroxy-3-methylbutanoate:NADP+ oxidoreductase | NADPH + H+ + 2-Oxo-3-hydroxyisovalerate → NADP + 2,3-Dihydroxy-isovalerate | cytosol | 1.1.1.86 | - | -
2-aceto-2-hydroxybutanoate synthase | Pyruvate + H+ + 2-Oxobutyrate → CO2 + 2-Aceto-2-hydroxybutanoate | cytosol | 4.1.3.18 | - | -
(S)-2-Aceto-2-hydroxybutanoate:NADP+ oxidoreductase (isomerizing) | 2-Aceto-2-hydroxybutanoate ⇌ (R)-3-Hydroxy-3-methyl-2-oxopentanoate | cytosol | 1.1.1.86, 5.4.99.3 | - | -
(R)-2,3-Dihydroxy-3-methylpentanoate:NADP+ oxidoreductase | NADPH + H+ + (R)-3-Hydroxy-3-methyl-2-oxopentanoate → NADP + 2,3-Dihydroxy-3-methylvalerate | cytosol | 1.1.1.86 | - | -
(R)-2,3-Dihydroxy-3-methylpentanoate hydro-lyase | 2,3-Dihydroxy-3-methylvalerate → H2O + 3MOP | cytosol | 4.2.1.9 | - | -